Fatty acid beta-oxidation in Epilithonimonas hominis

Class: Lipid metabolism. Proteins placed by automatic annotation (unreviewed entries).

Member: 3-hydroxyacyl-CoA dehydrogenase (EC 1.1.1.35). Genes: SAMN05421793_11038 (A0A1H6IVH9)
  a (3S)-3-hydroxyacyl-CoA + NAD(+) = a 3-oxoacyl-CoA + NADH + H(+) [RHEA:22432]
